MapMan bin: Protein homeostasis > protein quality control > ER Quality Control (ERQC) machinery > calnexin/calreticulin chaperone system
Species: Brassica napus
Database: MapMan bin assignment (PLAZA 5.0)
Identifier: 19.1.1.1
Parent bin: Protein homeostasis > protein quality control > ER Quality Control (ERQC) machinery
Child terms with annotated genes: Protein homeostasis > protein quality control > ER Quality Control (ERQC) machinery > calnexin/calreticulin chaperone system > CNX-CRT cycle (18); Protein homeostasis > protein quality control > ER Quality Control (ERQC) machinery > calnexin/calreticulin chaperone system > UDP-glucose glycoprotein glucosyltransferase (UGGT) (2); Protein homeostasis > protein quality control > ER Quality Control (ERQC) machinery > calnexin/calreticulin chaperone system > alpha-1,2 mannosidase (MNS) (4); Protein homeostasis > protein quality control > ER Quality Control (ERQC) machinery > calnexin/calreticulin chaperone system > alpha-1,2 exomannosidase (MNL) (4)

Protein homeostasis > protein quality control > ER Quality Control (ERQC) machinery > calnexin/calreticulin chaperone system > CNX-CRT cycle (18):
- A01p27430
- A02p41720
- A06p05960
- A06p28440
- A08p34730
- A08p35140
- A09p07450
- A09p19090
- A09p65900
- C01p35290
- C02p61640
- C03p65370
- C05p07200
- C08p11500
- C08p12540
- C08p50000
- C09p08360
- C09p24090

Protein homeostasis > protein quality control > ER Quality Control (ERQC) machinery > calnexin/calreticulin chaperone system > UDP-glucose glycoprotein glucosyltransferase (UGGT) (2):
A07p37570, C06p45330

Protein homeostasis > protein quality control > ER Quality Control (ERQC) machinery > calnexin/calreticulin chaperone system > alpha-1,2 mannosidase (MNS) (4):
- A08p24770
- C03p76300
- A09p36520
- C05p28760

Protein homeostasis > protein quality control > ER Quality Control (ERQC) machinery > calnexin/calreticulin chaperone system > alpha-1,2 exomannosidase (MNL) (4):
- A02p27900
- A09p38490
- C02p44060
- C05p26210
